Organism: Allobosea lupini. Proteins placed by automatic annotation (unreviewed entries).

Sub-pathway: L-leucine from 3-methyl-2-oxobutanoate
Step 1 of 4: 2-isopropylmalate synthase (EC 2.3.3.13). Genes: leuA (SAMN04515666_109183, A0A1H7X7E1), leuA (SAMN04515666_11193, A0A1H7Y9E4)
  3-methyl-2-oxobutanoate + acetyl-CoA + H2O = (2S)-2-isopropylmalate + CoA + H(+) [RHEA:21524]
Step 2 of 4: 3-isopropylmalate dehydratase (EC 4.2.1.33). Genes: leuD (SAMN04515666_102483, A0A1H7LC44), leuC (SAMN04515666_102479, A0A1H7LDG7)
  (2R,3S)-3-isopropylmalate = (2S)-2-isopropylmalate [RHEA:32287]
Step 3 of 4: 3-isopropylmalate dehydrogenase (EC 1.1.1.85). Genes: leuB (SAMN04515666_102426, A0A1H7L6S0)
  (2R,3S)-3-isopropylmalate + NAD(+) = 4-methyl-2-oxopentanoate + CO2 + NADH [RHEA:32271]
Step 4 of 4: branched-chain-amino-acid transaminase (EC 2.6.1.42). Genes: ilvE (SAMN04515666_107299, A0A1H7VXA8)
  L-valine + 2-oxoglutarate = 3-methyl-2-oxobutanoate + L-glutamate [RHEA:24813]
  L-leucine + 2-oxoglutarate = 4-methyl-2-oxopentanoate + L-glutamate [RHEA:18321]
  L-isoleucine + 2-oxoglutarate = (S)-3-methyl-2-oxopentanoate + L-glutamate [RHEA:24801]

Pathway: L-leucine biosynthesis (amino-acid biosynthesis) in Allobosea lupini.
